Ubiquinone biosynthesis in Parazoarcus communis

Class: Cofactor biosynthesis. Proteins placed by automatic annotation (unreviewed entries).

Member: 4-hydroxybenzoate polyprenyltransferase (EC 2.5.1.39). Genes: ubiA (CEW83_12550, A0A2U8GTW6)
  all-trans-octaprenyl diphosphate + 4-hydroxybenzoate = 4-hydroxy-3-(all-trans-octaprenyl)benzoate + diphosphate [RHEA:27782]
Member: 2-methoxy-6-polyprenyl-1,4-benzoquinol methylase (EC 2.1.1.201); demethylmenaquinone methyltransferase (EC 2.1.1.163). Genes: ubiE (CEW83_15130, A0A2U8GSB7)
  a 2-methoxy-6-(all-trans-polyprenyl)benzene-1,4-diol + S-adenosyl-L-methionine = a 5-methoxy-2-methyl-3-(all-trans-polyprenyl)benzene-1,4-diol + S-adenosyl-L-homocysteine + H(+) [RHEA:28286]
  a 2-demethylmenaquinol + S-adenosyl-L-methionine = a menaquinol + S-adenosyl-L-homocysteine + H(+) [RHEA:42640]
Member: 4-hydroxy-3-polyprenylbenzoate decarboxylase (EC 4.1.1.98). Genes: ubiD (CEW83_12540, A0A2U8GRW7)
  a 4-hydroxy-3-(all-trans-polyprenyl)benzoate + H(+) = a 2-(all-trans-polyprenyl)phenol + CO2 [RHEA:41680]
Member: 3-demethylubiquinol 3-O-methyltransferase (EC 2.1.1.64); 2-polyprenyl-6-hydroxyphenol methylase (EC 2.1.1.222). Genes: ubiG (CEW83_20820, A0A2U8GUI7)
  a 3-demethylubiquinol + S-adenosyl-L-methionine = a ubiquinol + S-adenosyl-L-homocysteine + H(+) [RHEA:44380]
  a 3-(all-trans-polyprenyl)benzene-1,2-diol + S-adenosyl-L-methionine = a 2-methoxy-6-(all-trans-polyprenyl)phenol + S-adenosyl-L-homocysteine + H(+) [RHEA:31411]
Member: 3-demethoxyubiquinol 3-hydroxylase (EC 1.14.99.60). Genes: coq7 (CEW83_09985, A0A2U8GPG7)
  a 5-methoxy-2-methyl-3-(all-trans-polyprenyl)benzene-1,4-diol + AH2 + O2 = a 3-demethylubiquinol + A + H2O [RHEA:50908]
Other members. Genes: CEW83_13130 (A0A2U8GQV6), ubiJ (CEW83_15120, A0A2U8GSD3), ubiU (CEW83_16800, A0A2U8GSK0), ubiV (CEW83_16795, A0A2U8GUI0), CEW83_20375 (A0A2U8GUP4), ubiT (CEW83_16790, A0A2U8GW62), ubiK (CEW83_17185, A0A2U8GWC7), ubiB (CEW83_16815, A0A2U8GWZ3)
